1-deoxy-D-xylulose 5-phosphate biosynthesis in Flavobacterium hiemivividum

Class: Metabolic intermediate biosynthesis. Proteins placed by automatic annotation (unreviewed entries).

Sub-pathway: 1-deoxy-D-xylulose 5-phosphate from D-glyceraldehyde 3-phosphate and pyruvate
Step 1 of 1: 1-deoxy-D-xylulose-5-phosphate synthase (EC 2.2.1.7). Genes: dxs (E0F98_02275, A0A4R5D8F1)
  D-glyceraldehyde 3-phosphate + pyruvate + H(+) = 1-deoxy-D-xylulose 5-phosphate + CO2 [RHEA:12605]
